Organism: Trichoderma longibrachiatum ATCC 18648. Proteins placed by automatic annotation (unreviewed entries).

Sub-pathway: prephenate from chorismate
Step 1 of 1: chorismate mutase (EC 5.4.99.5). Genes: M440DRAFT_1298932 (A0A2T4CGI2)
  chorismate = prephenate [RHEA:13897]

Pathway: prephenate biosynthesis (metabolic intermediate biosynthesis) in Trichoderma longibrachiatum ATCC 18648.
